Pathway: Phosphotransferase system (PTS) - Paraclostridium sordellii
KEGG pathway psor02060
Organism: Paraclostridium sordellii (Prokaryotes > Bacteria > Clostridia > Paraclostridium)
The steps and any description are KEGG's general ones. This genome's genes are matched to them by orthology.
Only part of this genome's gene assignments is listed here.
Class: Environmental Information Processing > Membrane transport

Interactions and regulation (reference wiring, genes placed by orthology)
  Key: -> activation, -| inhibition, => induced expression, =| repressed expression, --- binding, -+- dissociation, ..> indirect effect, -/- lost interaction, ... state change.
  RSJ16_06385 [fruK] is linked to beta-D-Fructose 1,6-bisphosphate (relation type not given)
  N-Acetyl-D-glucosamine is linked to RSJ16_07845 [nagE] (relation type not given)
  RSJ16_07845 [nagE] is linked to N-Acetyl-D-glucosamine 6-phosphate (relation type not given)
  D-Glucose/D-Glucoside is linked to RSJ16_16005 [ptsG] (relation type not given)
  RSJ16_16005 [ptsG] is linked to D-Glucose 6-phosphate (relation type not given)
  N-Acetyl-D-galactosamine is linked to the complex of RSJ16_15165 [agaV] + RSJ16_15160 [agaW] (relation type not given)
  The complex of RSJ16_15165 [agaV] + RSJ16_15160 [agaW] is linked to N-Acetyl-D-galactosamine 6-phosphate (relation type not given)
  Cellobiose/Chitobiose is linked to the complex of RSJ16_02580 [celB] group (RSJ16_02580 [celB], RSJ16_02710 [celB], RSJ16_04185 [celB], RSJ16_12090 [celB]) + RSJ16_12095 [celA] + celC/RSJ16_12110 [celC] (relation type not given)
  The complex of RSJ16_02580 [celB] group + RSJ16_12095 [celA] + celC/RSJ16_12110 [celC] is linked to N,N'-Diacetylchitobiose 6'-phosphate/6-Phospho-beta-D-glucosyl-(1,4)-D-glucose (relation type not given)

Genes
  RSJ16_06385: 1-phosphofructokinase [K00882; EC 2.7.1.56]
  RSJ16_15165: PTS N-acetylgalactosamine transporter subunit IIB [K02745; EC 2.7.1.-]
  RSJ16_15160: PTS acetylgalactosamine transporter subunit IIC [K02746]
  celC (RSJ16_12100): PTS cellobiose transporter subunit IIA [K02759; EC 2.7.1.196, 2.7.1.205]
  RSJ16_12110: PTS lactose/cellobiose transporter subunit IIA [K02759; EC 2.7.1.196, 2.7.1.205]
  RSJ16_12095: PTS sugar transporter subunit IIB [K02760; EC 2.7.1.196, 2.7.1.205]
  RSJ16_02580: PTS sugar transporter subunit IIBC [K02761]
  RSJ16_02710: PTS cellobiose transporter subunit IIC [K02761]
  RSJ16_04185: PTS cellbiose transporter subunit IIC [K02761]
  RSJ16_12090: PTS system, cellobiose-specific IIC component [K02761]
  RSJ16_02545: hypothetical protein [K02769; EC 2.7.1.202]
  RSJ16_06390: PTS fructose transporter subunit IIC [K02770; EC 2.7.1.202]
  RSJ16_07845: PTS sugar transporter [K02804; EC 2.7.1.193]
  RSJ16_15200: phosphoenolpyruvate--protein phosphotransferase [K08483; EC 2.7.3.9]
  RSJ16_06580: PTS transporter subunit IICB [K20108; EC 2.7.1.208]
  RSJ16_16005: PTS glucose transporter subunit IIB [K20118; EC 2.7.1.199]
